One subsystem of EMBL GEMs Marinobacterium georgiense DSM 11526, a genome-scale metabolic model of Marinobacterium georgiense DSM 11526: 20 reactions and 16 genes.
The model file names no subsystems; reactions are grouped by the subsystem or pathway that their identifiers have in BiGG, VMH, KEGG or MetaCyc, so a group may be only a fragment of its pathway.

1. 3-hydroxyisobutyryl-CoA hydrolase, EC 3.1.2.4
   H2O + (S)-3-Hydroxyisobutyryl-CoA → CoA + H+ + 3-Hydroxy-2-methylpropanoate  (cytosol)

2. 3-hydroxyisobutyrate dehydrogenase, EC 1.1.1.35
   NAD+ + 3-Hydroxy-2-methylpropanoate → H+ + NADH + (S)-Methylmalonate semialdehyde  (cytosol)
   Genes: WP_091827023.1

3. Acetolactate synthase, EC 2.2.1.6
   H+ + 2 Pyruvate → (S)-2-Acetolactate + CO2  (cytosol)
   Genes: WP_091828112.1 or (WP_091827921.1 and WP_091827922.1)

4. Ketol-acid reductoisomerase (2,3-dihydroxy-3-methylbutanoate), EC 1.1.1.86
   (R)-2,3-Dihydroxy-3-methylbutanoate + NADP+ ⇌ (S)-2-Acetolactate + H+ + NADPH  (cytosol)
   Genes: WP_091827914.1

5. Acyl CoA dehydrogenase  isobutyryl CoA, EC 1.3.99.2
   O2 + 2 Isobutyryl-CoA → 2 H2O + 2 2-Methylprop-2-enoyl-CoA  (cytosol)
   Genes: WP_091828011.1

6. Dihydroxy-acid dehydratase (2,3-dihydroxy-3-methylbutanoate), EC 4.2.1.9
   (R)-2,3-Dihydroxy-3-methylbutanoate → 3-Methyl-2-oxobutanoate + H2O  (cytosol)
   Genes: WP_091824085.1 or WP_091826051.1

7. 2-isopropylmalate synthase, EC 2.3.3.13
   3-Methyl-2-oxobutanoate + Acetyl-CoA + H2O → 3-Carboxy-3-hydroxy-4-methylpentanoate + CoA + H+  (cytosol)
   Genes: WP_091826852.1 or WP_091827033.1

8. 2-isopropylmalate hydratase, EC 4.2.1.33
   2-Isopropylmaleate + H2O ⇌ 3-Carboxy-3-hydroxy-4-methylpentanoate  (cytosol)
   Genes: WP_091823109.1 and WP_091823112.1

9. Valine dehydrogenase, EC 1.4.1.23, 1.4.1.9
   H2O + NAD+ + L-Valine ⇌ 3-Methyl-2-oxobutanoate + H+ + NADH + Ammonium  (cytosol)
   Genes: WP_091825312.1

10. Valine transaminase, EC 2.6.1.6
   2-Oxoglutarate + L-Valine ⇌ 3-Methyl-2-oxobutanoate + L-Glutamate  (cytosol)
   Genes: WP_091826018.1

11. Isoleucine transaminase, EC 2.6.1.42
   2-Oxoglutarate + L-Isoleucine ⇌ (S)-3-Methyl-2-oxopentanoate + L-Glutamate  (cytosol)
   Genes: WP_091826018.1

12. Leucine transaminase, EC 2.6.1.67
   2-Oxoglutarate + L-Leucine ⇌ 4-Methyl-2-oxopentanoate + L-Glutamate  (cytosol)
   Genes: WP_091826018.1

13. L leucine dehydrogenase, EC 1.4.1.9
   H2O + L-Leucine + NAD+ ⇌ 4-Methyl-2-oxopentanoate + H+ + NADH + Ammonium  (cytosol)
   Genes: WP_091825312.1

14. 3-isopropylmalate dehydrogenase, EC 1.1.1.85
   3-Carboxy-2-hydroxy-4-methylpentanoate + NAD+ → 3-Carboxy-4-methyl-2-oxopentanoate + H+ + NADH  (cytosol)
   Genes: WP_091823105.1

15. 2-Oxo-4-methyl-3-carboxypentanoate decarboxylation, EC 1.1.1.85
   3-Carboxy-4-methyl-2-oxopentanoate + H+ → 4-Methyl-2-oxopentanoate + CO2  (cytosol)
   Genes: none (spontaneous)

16. 3-isopropylmalate dehydratase, EC 4.2.1.33
   3-Carboxy-2-hydroxy-4-methylpentanoate ⇌ 2-Isopropylmaleate + H2O  (cytosol)
   Genes: WP_091823109.1 and WP_091823112.1

17. L-threonine deaminase, EC 4.3.1.19
   L-Threonine → 2-Oxobutanoate + Ammonium  (cytosol)
   Genes: WP_091826284.1

18. 2-aceto-2-hydroxybutanoate synthase, EC 2.2.1.6
   2-Oxobutanoate + H+ + Pyruvate → (S)-2-Aceto-2-hydroxybutanoate + CO2  (cytosol)
   Genes: WP_091827921.1 and WP_091827922.1

19. Ketol-acid reductoisomerase (2-Acetolactate), EC 1.1.1.86
   (S)-2-Aceto-2-hydroxybutanoate + H+ + NADPH ⇌ (R)-2,3-Dihydroxy-3-methylpentanoate + NADP+  (cytosol)
   Genes: WP_091827914.1

20. Dihydroxy-acid dehydratase (2,3-dihydroxy-3-methylpentanoate), EC 4.2.1.9
   (R)-2,3-Dihydroxy-3-methylpentanoate → (S)-3-Methyl-2-oxopentanoate + H2O  (cytosol)
   Genes: WP_091824085.1 or WP_091826051.1

Subsystem: Valine, leucine, and isoleucine metabolism